One subsystem of Gut microbiome atlas model msp_0363, a genome-scale metabolic model of Bacteroides cutis (metagenomic species pangenome msp_0363): 9 reactions.
The model file names no subsystems; reactions are grouped by the subsystem or pathway that their identifiers have in BiGG, VMH, KEGG or MetaCyc, so a group may be only a fragment of its pathway.

reaction | equation | compartment | EC | gene rule | PMID
UDP-N-acetylmuramoyl-L-alanyl-D-glutamyl-L-lysine:alanyl-D-alanine | ATP + Ala-Ala + UDP-N-acetylmuramoyl-L-alanyl-D-glutamyl-L-lysine -> ADP + Phosphate + H+ + UDP-N-acetylmuramoyl-L-alanyl-D-glutamyl-L-lysyl-D-alanyl-D-alanine | cytosol | 6.3.2.10 | - | -
UDP-N-acetylmuramoyl-L-alanyl-D-glutamyl-L-lysine:alanyl-D-alanine | ATP + Ala-Ala + UDP-N-acetylmuramoyl-L-alanyl-gamma-D-glutamyl-L-lysine -> ADP + Phosphate + H+ + UDPMurAc(oyl-L-Ala-D-gamma-Glu-L-Lys-D-Ala-D-Ala) | cytosol | 6.3.2.10 | - | -
UDPMurAc(oyl-L-Ala-D-gamma-Glu-L-Lys-D-Ala-D-Ala):undecaprenyl- | Undecaprenylphosphate + UDPMurAc(oyl-L-Ala-D-gamma-Glu-L-Lys-D-Ala-D-Ala) <-> UMP + MurAc(oyl-L-Ala-D-gamma-Glu-L-Lys-D-Ala-D-Ala)-diphospho- undecaprenol | cytosol | 2.7.8.13 | - | -
UDPMurAc(oyl-L-Ala-D-gamma-Glu-L-Lys-D-Ala-D-Ala):undecaprenyl- | Undecaprenylphosphate + UDP-N-acetylmuramoyl-L-alanyl-D-glutamyl-6-carboxy-L-lysyl-D-alanyl- D-alanine <-> UMP + Undecaprenyl-diphospho-N-acetylmuramoyl-L-alanyl-D-glutamyl-meso-2-6-diaminopimeloyl-D-alanyl-D-alanine | cytosol | 2.7.8.13 | - | -
UDP-N-acetylglucosamine-N-acetylmuramyl-(pentapeptide)pyrophosphoryl-undecaprenol N-acetylglucosamine transferase | UDP-N-acetylglucosamine + Undecaprenyl-diphospho-N-acetylmuramoyl-L-alanyl-D-glutamyl-meso-2-6-diaminopimeloyl-D-alanyl-D-alanine <-> UDP + Undecaprenyl-diphospho-N-acetylmuramoyl--N-acetylglucosamine-L-ala-D-glu-meso-2-6-diaminopimeloyl-D-ala-D-ala | cytosol | 2.4.1.227 | - | -
UDP-N-acetylglucosamine-N-acetylmuramyl-(pentapeptide)pyrophosphoryl-undecaprenol N-acetylglucosamine transferase | UDP-N-acetylglucosamine + MurAc(oyl-L-Ala-D-gamma-Glu-L-Lys-D-Ala-D-Ala)-diphospho- undecaprenol <-> UDP + Undecaprenyl-diphospho-N-acetylmuramoyl-(N-acetylglucosamine)-L-alanyl-gamma-D-glutamyl-L-lysyl-D-alanyl-D-alanine | cytosol | 2.4.1.227 | - | -
Undecaprenyl-diphospho-N-acetylmuramoyl-(N-acetylglucosamine)- | ATP + NH3 + Undecaprenyl-diphospho-N-acetylmuramoyl-(N-acetylglucosamine)-L-alanyl-gamma-D-glutamyl-L-lysyl-D-alanyl-D-alanine -> ADP + Phosphate + H+ + Undecaprenyl-diphospho-N-acetylmuramoyl-(N-acetylglucosamine)-L-alanyl-D-isoglutaminyl-L-lysyl-D-alanyl-D-alanine | cytosol | 6.3.1.2 | - | -
ATP:undecaprenol phosphotransferase | ATP + Undecaprenol -> ADP + Undecaprenylphosphate | cytosol | 2.7.1.66 | - | -
Undecaprenyl-diphosphate phosphohydrolase | H2O + Bactoprenyl diphosphate -> Phosphate + H+ + Undecaprenylphosphate | cytosol | 3.6.1.27 | - | -

Subsystem: Peptidoglycan biosynthesis